Pathway: Pinene, camphor and geraniol degradation - Achromobacter sp. B7
KEGG pathway achb00907
Organism: Achromobacter sp. B7 (Prokaryotes > Bacteria > Betaproteobacteria > Achromobacter)
Derived from the reference map by orthology, which does not show that the pathway is active here.
Class: Metabolism > Metabolism of terpenoids and polyketides

Reactions:
  3-Hydroxy-3-(4-methylpent-3-en-1-yl)glutaryl-CoA => 7-Methyl-3-oxo-6-octenoyl-CoA. 3-Hydroxy-3-(4-methylpent-3-en-1-yl)glutaryl-CoA <=> 7-Methyl-3-oxo-6-octenoyl-CoA + Acetate (R08090, EC 4.1.3.4). Catalysed by hydroxymethylglutaryl-CoA lyase: DVB37_20470, DVB37_23520, DVB37_26375.
  7-Methyl-3-oxo-6-octenoyl-CoA => 5-Methylhex-4-enoyl-CoA. 7-Methyl-3-oxo-6-octenoyl-CoA + CoA <=> 5-Methylhex-4-enoyl-CoA + Acetyl-CoA (R08091, EC 2.3.1.16). Catalysed by acetyl-CoA acyltransferase: DVB37_11710, DVB37_15895, DVB37_18255, DVB37_26005.
  (2E)-5-Methylhexa-2,4-dienoyl-CoA => 3-Hydroxy-5-methylhex-4-enoyl-CoA. (2E)-5-Methylhexa-2,4-dienoyl-CoA + H2O <=> 3-Hydroxy-5-methylhex-4-enoyl-CoA (R08093, EC 4.2.1.17). Catalysed by enoyl-CoA hydratase: DVB37_01735; 3-hydroxyacyl-CoA dehydrogenase / enoyl-CoA hydratase / 3-hydroxybutyryl-CoA epimerase: DVB37_18240.
  3-Hydroxy-5-methylhex-4-enoyl-CoA => 5-Methyl-3-oxo-4-hexenoyl-CoA. 3-Hydroxy-5-methylhex-4-enoyl-CoA + NAD+ <=> 5-Methyl-3-oxo-4-hexenoyl-CoA + NADH + H+ (R08094, EC 1.1.1.35). Catalysed by 3-hydroxyacyl-CoA dehydrogenase / enoyl-CoA hydratase / 3-hydroxybutyryl-CoA epimerase: DVB37_18240.
  5-Methyl-3-oxo-4-hexenoyl-CoA => 3-Methylcrotonyl-CoA. 5-Methyl-3-oxo-4-hexenoyl-CoA + CoA <=> 3-Methylcrotonyl-CoA + Acetyl-CoA (R08095, EC 2.3.1.16). Catalysed by acetyl-CoA acyltransferase: DVB37_11710, DVB37_15895, DVB37_18255, DVB37_26005.
  cis-2-Methyl-5-isopropylhexa-2,5-dienoyl-CoA => 3-Hydroxy-2,6-dimethyl-5-methylene-heptanoyl-CoA. cis-2-Methyl-5-isopropylhexa-2,5-dienoyl-CoA + H2O <=> 3-Hydroxy-2,6-dimethyl-5-methylene-heptanoyl-CoA (R06411, EC 4.2.1.17). Catalysed by enoyl-CoA hydratase: DVB37_01735; 3-hydroxyacyl-CoA dehydrogenase / enoyl-CoA hydratase / 3-hydroxybutyryl-CoA epimerase: DVB37_18240.
  trans-2-Methyl-5-isopropylhexa-2,5-dienoyl-CoA => 3-Hydroxy-2,6-dimethyl-5-methylene-heptanoyl-CoA. trans-2-Methyl-5-isopropylhexa-2,5-dienoyl-CoA + H2O <=> 3-Hydroxy-2,6-dimethyl-5-methylene-heptanoyl-CoA (R06412, EC 4.2.1.17). Catalysed by enoyl-CoA hydratase: DVB37_01735; 3-hydroxyacyl-CoA dehydrogenase / enoyl-CoA hydratase / 3-hydroxybutyryl-CoA epimerase: DVB37_18240.
